Organism: Azotobacter vinelandii DJ. Proteins placed by automatic annotation (unreviewed entries).

Other members. Genes: pqqF (Avin_41610, C1DEW2)

Pathway: pyrroloquinoline quinone biosynthesis (cofactor biosynthesis) in Azotobacter vinelandii DJ.
